Organism: Changchengzhania lutea SM1355, genome GCF_006974145.1 (Bacteroidota); 10 of 12 orthologous groups of one pathway present.

- MetL1, Aspartate kinase (COG0527; EC 2.7.2.4): FAF07_RS06150 (WP_142784276.1, 440 aa), FAF07_RS09060 (WP_142784804.1, 416 aa), FAF07_RS11680 (WP_142785271.1, 1132 aa), FAF07_RS16655 (WP_142786180.1, 814 aa)
- Asd, Aspartate-semialdehyde dehydrogenase (COG0136; EC 1.2.1.11): FAF07_RS08085 (WP_142784620.1, 329 aa)
- DapA, 4-hydroxy-tetrahydrodipicolinate synthase (COG0329; EC 4.3.3.7): FAF07_RS10785 (WP_142785116.1, 304 aa), FAF07_RS18325 (WP_142786482.1, 292 aa)
- DapB, 4-hydroxy-tetrahydrodipicolinate reductase (COG0289; EC 1.17.1.8): FAF07_RS03050 (WP_142783727.1, 233 aa)
- DapD, Tetrahydrodipicolinate N-succinyltransferase (COG2171; EC 2.3.1.117): FAF07_RS00660 (WP_142783276.1, 271 aa)
- AbgB, N-acetyldiaminopimelate deacetylase (COG1473; EC 3.5.1.47): FAF07_RS17110 (WP_142786266.1, 423 aa)
- DapF, Diaminopimelate epimerase (COG0253; EC 5.1.1.7): FAF07_RS00040 (WP_142783168.1, 257 aa)
- LysA, Diaminopimelate decarboxylase (COG0019; EC 4.1.1.20): FAF07_RS00765 (WP_142783296.1, 408 aa)
- LysX, LysW-2-aminoadipate ligase (COG0189; EC 6.3.2.43): FAF07_RS06375 (WP_142784318.1, 290 aa), FAF07_RS15785 (WP_142786016.1, 348 aa), FAF07_RS18190 (WP_142786456.1, 347 aa), FAF07_RS18210 (WP_142786460.1, 346 aa)
- Saccharopine reductase, EC 1.5.1.10 (COG1748): FAF07_RS05775 (WP_142784210.1, 454 aa), FAF07_RS13230 (WP_142785550.1, 380 aa)
Not found in this genome: ARO8 (COG1167), Lys2b (COG3320)

Pathway or system: Lysine biosynthesis.
